Siroheme biosynthesis in Hymenobacter wooponensis

Class: Porphyrin-containing compound metabolism. Proteins placed by automatic annotation (unreviewed entries).

Sub-pathway: sirohydrochlorin from precorrin-2
Step 1 of 1: precorrin-2 dehydrogenase (EC 1.3.1.76). Genes: EU557_13680 (A0A4Z0MND1)
  precorrin-2 + NAD(+) = sirohydrochlorin + NADH + 2 H(+) [RHEA:15613]
